Organism: Zoysia japonica ssp. nagirizaki
Source: MapMan bin assignment (PLAZA 5.0)

Genes assigned to this bin (2):
- Zjn_sc00038.1.g00170.1.am.mk
- Zjn_sc00055.1.g01430.1.sm.mkhc

MapMan bin: RNA biosynthesis > RNA polymerase II-dependent transcription > transcription co-activation > TFIId complex > component TAF4
Identifier: 15.3.4.2.4
Parent bin: RNA biosynthesis > RNA polymerase II-dependent transcription > transcription co-activation > TFIId complex
